Pathway: Valine, leucine and isoleucine degradation - Lacticaseibacillus styriensis
KEGG pathway lsb00280
Organism: Lacticaseibacillus styriensis (Prokaryotes > Bacteria > Bacilli > Lacticaseibacillus)
The steps and any description are KEGG's general ones. This genome's genes are matched to them by orthology.
Only part of this genome's gene assignments is listed here.
Class: Metabolism > Amino acid metabolism

[Reactions]
L-Leucine <=> 4-Methyl-2-oxopentanoate. L-Leucine + 2-Oxoglutarate <=> 4-Methyl-2-oxopentanoate + L-Glutamate (R01090, EC 2.6.1.42). Catalysed by branched-chain amino acid aminotransferase: LACSTY_001935.
Enzyme N6-(dihydrolipoyl)lysine => Enzyme N6-(lipoyl)lysine. Enzyme N6-(dihydrolipoyl)lysine + NAD+ <=> Enzyme N6-(lipoyl)lysine + NADH + H+ (R07618, EC 1.8.1.4). Catalysed by dihydrolipoyl dehydrogenase: lpdA (LACSTY_001298).
L-Valine <=> 3-Methyl-2-oxobutanoic acid. L-Valine + 2-Oxoglutarate <=> 3-Methyl-2-oxobutanoic acid + L-Glutamate (R01214, EC 2.6.1.42). Catalysed by branched-chain amino acid aminotransferase: LACSTY_001935.
2-Methyl-3-oxopropanoate => Propanoyl-CoA. 2-Methyl-3-oxopropanoate + CoA + NAD+ <=> Propanoyl-CoA + CO2 + NADH + H+ (R00922, EC 1.2.1.27). Catalysed by malonate-semialdehyde dehydrogenase (acetylating) / methylmalonate-semialdehyde dehydrogenase: LACSTY_000223.
L-Isoleucine <=> (S)-3-Methyl-2-oxopentanoic acid. L-Isoleucine + 2-Oxoglutarate <=> (S)-3-Methyl-2-oxopentanoic acid + L-Glutamate (R02199, EC 2.6.1.42). Catalysed by branched-chain amino acid aminotransferase: LACSTY_001935.
